Organism: Amblyomma triste. Proteins placed by automatic annotation (unreviewed entries).

Member: cytochrome-c oxidase (EC 7.1.1.9). Genes: COI (A0A2D0XXU1)
  4 Fe(II)-[cytochrome c] + O2 + 8 H(+)(in) = 4 Fe(III)-[cytochrome c] + 2 H2O + 4 H(+)(out) [RHEA:11436]
Other members. Genes: A0A023G392, A0A023G4N3, A0A023G5J2, A0A023G5L1, A0A023G6H8

Pathway: oxidative phosphorylation (energy metabolism) in Amblyomma triste.
